Organism: Chenopodium quinoa
Source: MapMan bin assignment (PLAZA 5.0)

Genes assigned to this bin (2):
- AUR62040000
- LOC110721095 (bifunctional dethiobiotin synthetase/7,8-diamino-pelargonic acid aminotransferase, mitochondrial-like)

MapMan bin: Coenzyme metabolism > biotin biosynthesis > bifunctional diaminopelargonic acid (DAPA) aminotransferase and dethiobiotin synthetase
Identifier: 7.6.2
Parent bin: Coenzyme metabolism > biotin biosynthesis
